Organism: Brassica rapa
Source: MapMan bin assignment (PLAZA 5.0)

Genes assigned to this bin (3):
- BraA03t09548Z
- BraA05t22650Z
- BraA10t45193Z

MapMan bin: Cell wall organisation > cutin and suberin > cuticular lipid formation > fatty acyl in-chain hydroxylase
Identifier: 21.9.1.2
Parent bin: Cell wall organisation > cutin and suberin > cuticular lipid formation
